Menaquinone biosynthesis in Nocardioides eburneiflavus

Class: Quinol/quinone metabolism. Proteins placed by automatic annotation (unreviewed entries).

Sub-pathway: menaquinol from 1,4-dihydroxy-2-naphthoate
Step 1 of 2: 1,4-dihydroxy-2-naphthoate polyprenyltransferase (EC 2.5.1.74). Genes: menA (EXE59_01020, A0A4Z1C1W9)
  an all-trans-polyprenyl diphosphate + 1,4-dihydroxy-2-naphthoate + H(+) = a 2-demethylmenaquinol + CO2 + diphosphate [RHEA:26478]
Step 2 of 2: demethylmenaquinone methyltransferase (EC 2.1.1.163). Genes: menG (EXE59_00935, A0A4Z1CDV1)
  a 2-demethylmenaquinol + S-adenosyl-L-methionine = a menaquinol + S-adenosyl-L-homocysteine + H(+) [RHEA:42640]

Not placed at a step:
Member: o-succinylbenzoate synthase (EC 4.2.1.113). Genes: menC (EXE59_00970, A0A4Z1BYC0)
  (1R,6R)-6-hydroxy-2-succinyl-cyclohexa-2,4-diene-1-carboxylate = 2-succinylbenzoate + H2O [RHEA:10196]
Member: 2-succinyl-5-enolpyruvyl-6-hydroxy-3-cyclohexene-1-carboxylic-acid synthase (EC 2.2.1.9). Genes: menD (EXE59_00965, A0A4Z1CI23)
  isochorismate + 2-oxoglutarate + H(+) = 5-enolpyruvoyl-6-hydroxy-2-succinyl-cyclohex-3-ene-1-carboxylate + CO2 [RHEA:25593]
Member: 1,4-dihydroxy-2-naphthoyl-CoA synthase (EC 4.1.3.36). Genes: menB (EXE59_03090, A0A4Z1C2K9)
  2-succinylbenzoyl-CoA + H(+) = 1,4-dihydroxy-2-naphthoyl-CoA + H2O [RHEA:26562]
